Organism: Lotus japonicus
Source: MapMan bin assignment (PLAZA 5.0)

Contact site protein (9):
Lj2g0012729, Lj2g0016903, Lj2g0017414, Lj2g0025727, Lj3g0022173, Lj4g0000605, Lj5g0025674, LjContig00389g0018630, LjContig00389g0024259

Actin-binding protein (3):
Lj1g0012223, Lj1g0018997, Lj5g0008537

MapMan bin: Cytoskeleton organisation > endoplasmic reticulum-cytoskeleton-plasma membrane interface
Identifier: 20.7
Parent bin: Cytoskeleton organisation
Child terms with annotated genes: Cytoskeleton organisation > endoplasmic reticulum-cytoskeleton-plasma membrane interface > contact site protein (VAP27) (9); Cytoskeleton organisation > endoplasmic reticulum-cytoskeleton-plasma membrane interface > actin-binding protein (NET3) (3)
